Purine metabolism - Shinella sumterensis
KEGG pathway ssum00230
Organism: Shinella sumterensis (Prokaryotes > Bacteria > Alphaproteobacteria > Shinella)
Projected from a reference pathway through KEGG orthologs, so not all of it need apply to this organism.
Class: Metabolism > Nucleotide metabolism

[De novo purine biosynthesis, PRPP + glutamine => IMP (module M00048, complete in this genome)]
(1) 5-Phospho-alpha-D-ribose 1-diphosphate + L-Glutamine => 5-Phosphoribosylamine. 5-Phosphoribosylamine + Diphosphate + L-Glutamate <=> L-Glutamine + 5-Phospho-alpha-D-ribose 1-diphosphate + H2O (R01072, EC 2.4.2.14). Catalysed by amidophosphoribosyltransferase: purF (Q9314_04520).
(2) 5-Phosphoribosylamine => 5'-Phosphoribosylglycinamide. ATP + 5-Phosphoribosylamine + Glycine <=> ADP + Orthophosphate + 5'-Phosphoribosylglycinamide (R04144, EC 6.3.4.13). Catalysed by phosphoribosylamine---glycine ligase: purD (Q9314_14215).
(3) 5'-Phosphoribosylglycinamide => 5'-Phosphoribosyl-N-formylglycinamide. 10-Formyltetrahydrofolate + 5'-Phosphoribosylglycinamide <=> Tetrahydrofolate + 5'-Phosphoribosyl-N-formylglycinamide (R04325, EC 2.1.2.2). Catalysed by phosphoribosylglycinamide formyltransferase 1: purN (Q9314_05920).
(4) 5'-Phosphoribosyl-N-formylglycinamide => 2-(Formamido)-N1-(5'-phosphoribosyl)acetamidine. ATP + 5'-Phosphoribosyl-N-formylglycinamide + L-Glutamine + H2O <=> ADP + Orthophosphate + 2-(Formamido)-N1-(5'-phosphoribosyl)acetamidine + L-Glutamate (R04463, EC 6.3.5.3). Catalysed by phosphoribosylformylglycinamidine synthase subunit PurS: purS (Q9314_00105); phosphoribosylformylglycinamidine synthase subunit PurQ / glutaminase: purQ (Q9314_00095); phosphoribosylformylglycinamidine synthase subunit PurL: purL (Q9314_00075).
(5) 2-(Formamido)-N1-(5'-phosphoribosyl)acetamidine => Aminoimidazole ribotide. ATP + 2-(Formamido)-N1-(5'-phosphoribosyl)acetamidine <=> ADP + Orthophosphate + Aminoimidazole ribotide (R04208, EC 6.3.3.1). Catalysed by phosphoribosylformylglycinamidine cyclo-ligase: purM (Q9314_05915).
(6) Aminoimidazole ribotide => 5-Carboxyamino-1-(5-phospho-D-ribosyl)imidazole. ATP + Aminoimidazole ribotide + HCO3- <=> ADP + Orthophosphate + 5-Carboxyamino-1-(5-phospho-D-ribosyl)imidazole (R07404, EC 6.3.4.18). Catalysed by 5-(carboxyamino)imidazole ribonucleotide synthase: Q9314_14830.
(7) 5-Carboxyamino-1-(5-phospho-D-ribosyl)imidazole <=> 1-(5-Phospho-D-ribosyl)-5-amino-4-imidazolecarboxylate (R07405, EC 5.4.99.18). Catalysed by 5-(carboxyamino)imidazole ribonucleotide mutase: purE (Q9314_14835).
(8) 1-(5-Phospho-D-ribosyl)-5-amino-4-imidazolecarboxylate <=> 1-(5'-Phosphoribosyl)-5-amino-4-(N-succinocarboxamide)-imidazole. ATP + 1-(5-Phospho-D-ribosyl)-5-amino-4-imidazolecarboxylate + L-Aspartate <=> ADP + Orthophosphate + 1-(5'-Phosphoribosyl)-5-amino-4-(N-succinocarboxamide)-imidazole (R04591, EC 6.3.2.6). Catalysed by phosphoribosylaminoimidazole-succinocarboxamide synthase: Q9314_00110, Q9314_01035.
(9) 1-(5'-Phosphoribosyl)-5-amino-4-(N-succinocarboxamide)-imidazole <=> 1-(5'-Phosphoribosyl)-5-amino-4-imidazolecarboxamide. 1-(5'-Phosphoribosyl)-5-amino-4-(N-succinocarboxamide)-imidazole <=> Fumarate + 1-(5'-Phosphoribosyl)-5-amino-4-imidazolecarboxamide (R04559, EC 4.3.2.2). Catalysed by adenylosuccinate lyase: purB (Q9314_00130).
(10) 1-(5'-Phosphoribosyl)-5-amino-4-imidazolecarboxamide => 1-(5'-Phosphoribosyl)-5-formamido-4-imidazolecarboxamide. 10-Formyltetrahydrofolate + 1-(5'-Phosphoribosyl)-5-amino-4-imidazolecarboxamide <=> Tetrahydrofolate + 1-(5'-Phosphoribosyl)-5-formamido-4-imidazolecarboxamide (R04560, EC 2.1.2.3). Catalysed by phosphoribosylaminoimidazolecarboxamide formyltransferase / IMP cyclohydrolase: purH (Q9314_10700).
(11) 1-(5'-Phosphoribosyl)-5-formamido-4-imidazolecarboxamide <=> IMP. IMP + H2O <=> 1-(5'-Phosphoribosyl)-5-formamido-4-imidazolecarboxamide (R01127, EC 3.5.4.10). Catalysed by phosphoribosylaminoimidazolecarboxamide formyltransferase / IMP cyclohydrolase: purH.

[Adenine ribonucleotide degradation, AMP => Urate (module M00958, complete in this genome)]
(1) AMP => IMP. Reaction R00181. No gene is listed for this step.
(2) IMP => Inosine. IMP + H2O <=> Inosine + Orthophosphate (R01126, EC 3.1.3.5). Catalysed by 5'/3'-nucleotidase: surE (Q9314_02100); 5'-nucleotidase / UDP-sugar diphosphatase: Q9314_14750.
(3) From the substrate of step 1: AMP => Adenosine. AMP + H2O <=> Adenosine + Orthophosphate (R00183, EC 3.1.3.5). Catalysed by 5'/3'-nucleotidase: surE; 5'-nucleotidase / UDP-sugar diphosphatase: Q9314_14750.
(4) Adenosine => Inosine. Adenosine + H2O <=> Inosine + Ammonia (R01560, EC 3.5.4.4). Catalysed by adenosine deaminase: Q9314_09985; purine-nucleoside/S-methyl-5'-thioadenosine phosphorylase / adenosine deaminase: pgeF (Q9314_16525).
(5) Inosine <=> Hypoxanthine. Inosine + Orthophosphate <=> Hypoxanthine + alpha-D-Ribose 1-phosphate (R01863, EC 2.4.2.1). Catalysed by purine-nucleoside phosphorylase: Q9314_09965; purine-nucleoside/S-methyl-5'-thioadenosine phosphorylase / adenosine deaminase: pgeF.
(6) Hypoxanthine => Xanthine. Hypoxanthine + NAD+ + H2O <=> Xanthine + NADH + H+ (R01768, EC 1.17.1.4). Catalysed by xanthine dehydrogenase YagR molybdenum-binding subunit: paoC (Q9314_20295), Q9314_24195, Q9314_24215; xanthine dehydrogenase YagS FAD-binding subunit: Q9314_20290, Q9314_24190, Q9314_24210; xanthine dehydrogenase small subunit: xdhA (Q9314_10190); xanthine dehydrogenase large subunit: xdhB (Q9314_10185); xanthine dehydrogenase YagT iron-sulfur-binding subunit: paoA (Q9314_20285), Q9314_24185, Q9314_24205.
(7) Xanthine => Urate. Xanthine + NAD+ + H2O <=> Urate + NADH + H+ (R02103, EC 1.17.1.4). Catalysed by xanthine dehydrogenase YagR molybdenum-binding subunit: paoC, Q9314_24195, Q9314_24215; xanthine dehydrogenase YagS FAD-binding subunit: Q9314_20290, Q9314_24190, Q9314_24210; xanthine dehydrogenase small subunit: xdhA; xanthine dehydrogenase large subunit: xdhB; xanthine dehydrogenase YagT iron-sulfur-binding subunit: paoA, Q9314_24185, Q9314_24205.

[Guanine ribonucleotide biosynthesis, IMP => GDP,GTP (module M00050, complete in this genome)]
(1) IMP => Xanthosine 5'-phosphate. IMP + NAD+ + H2O <=> Xanthosine 5'-phosphate + NADH + H+ (R01130, EC 1.1.1.205). Catalysed by IMP dehydrogenase: guaB (Q9314_07095).
(2) Xanthosine 5'-phosphate => GMP. ATP + Xanthosine 5'-phosphate + Ammonia <=> AMP + Diphosphate + GMP (R01230, EC 6.3.5.2). Catalysed by GMP synthase (glutamine-hydrolysing): guaA (Q9314_09605), Q9314_12665. Alternatively: ATP + Xanthosine 5'-phosphate + L-Glutamine + H2O <=> AMP + Diphosphate + GMP + L-Glutamate (R01231, EC 6.3.5.2). Catalysed by GMP synthase (glutamine-hydrolysing): guaA, Q9314_12665.
(3) GMP <=> GDP. ATP + GMP <=> ADP + GDP (R00332, EC 2.7.4.8). Catalysed by guanylate kinase: gmk (Q9314_04420).
(4) GDP <=> GTP. ATP + GDP <=> ADP + GTP (R00330, EC 2.7.4.6). Catalysed by nucleoside-diphosphate kinase: ndk (Q9314_04320).

[Adenine ribonucleotide biosynthesis, IMP => ADP,ATP (module M00049, complete in this genome)]
(1) IMP => N6-(1,2-Dicarboxyethyl)-AMP. GTP + IMP + L-Aspartate <=> GDP + Orthophosphate + N6-(1,2-Dicarboxyethyl)-AMP (R01135, EC 6.3.4.4). Catalysed by adenylosuccinate synthase: Q9314_15110.
(2) N6-(1,2-Dicarboxyethyl)-AMP => AMP. N6-(1,2-Dicarboxyethyl)-AMP <=> Fumarate + AMP (R01083, EC 4.3.2.2). Catalysed by adenylosuccinate lyase: purB.
(3) AMP <=> ADP. ATP + AMP <=> 2 ADP (R00127, EC 2.7.4.3). Catalysed by adenylate kinase: Q9314_02335.
(4) ADP <=> ATP. ATP + NDP <=> ADP + Nucleoside triphosphate (R00331, EC 2.7.4.6). Catalysed by nucleoside-diphosphate kinase: ndk.

[Deoxyribonucleotide biosynthesis, ADP/GDP/CDP/UDP => dATP/dGTP/dCTP/dUTP (module M00053, complete in this genome)]
(1) ADP => dADP. dADP + Thioredoxin disulfide + H2O <=> Thioredoxin + ADP (R02017, EC 1.17.4.1). Catalysed by ribonucleoside-diphosphate reductase alpha chain: Q9314_00855, nrdE (Q9314_06145); ribonucleoside-diphosphate reductase beta chain: nrdF (Q9314_06140).
(2) dADP <=> dATP. ATP + dADP <=> ADP + dATP (R01137, EC 2.7.4.6). Catalysed by nucleoside-diphosphate kinase: ndk.
(3) New starting compound: GDP => dGDP. dGDP + Thioredoxin disulfide + H2O <=> GDP + Thioredoxin (R02019, EC 1.17.4.1). Catalysed by ribonucleoside-diphosphate reductase alpha chain: Q9314_00855, nrdE; ribonucleoside-diphosphate reductase beta chain: nrdF.
(4) dGDP <=> dGTP. ATP + dGDP <=> ADP + dGTP (R01857, EC 2.7.4.6). Catalysed by nucleoside-diphosphate kinase: ndk.
(5) New starting compound: CDP => dCDP. dCDP + Thioredoxin disulfide + H2O <=> Thioredoxin + CDP (R02024, EC 1.17.4.1). Catalysed by ribonucleoside-diphosphate reductase alpha chain: Q9314_00855, nrdE; ribonucleoside-diphosphate reductase beta chain: nrdF.
(6) dCDP => dCTP. ATP + dCDP <=> ADP + dCTP (R02326, EC 2.7.4.6). Catalysed by nucleoside-diphosphate kinase: ndk.
(7) New starting compound: UDP => dUDP. dUDP + Thioredoxin disulfide + H2O <=> Thioredoxin + UDP (R02018, EC 1.17.4.1). Catalysed by ribonucleoside-diphosphate reductase alpha chain: Q9314_00855, nrdE; ribonucleoside-diphosphate reductase beta chain: nrdF.
(8) dUDP => dUTP. ATP + dUDP <=> ADP + dUTP (R02331, EC 2.7.4.6). Catalysed by nucleoside-diphosphate kinase: ndk.

[Guanine ribonucleotide degradation, GMP => Urate (module M00959, complete in this genome)]
(1) GMP => Guanosine. GMP + H2O <=> Guanosine + Orthophosphate (R01227, EC 3.1.3.5). Catalysed by 5'/3'-nucleotidase: surE; 5'-nucleotidase / UDP-sugar diphosphatase: Q9314_14750.
(2) Guanosine <=> Guanine. Guanosine + Orthophosphate <=> Guanine + alpha-D-Ribose 1-phosphate (R02147, EC 2.4.2.1). Catalysed by purine-nucleoside phosphorylase: Q9314_09965; purine-nucleoside/S-methyl-5'-thioadenosine phosphorylase / adenosine deaminase: pgeF.
(3) Guanine => Xanthine. Guanine + H2O <=> Xanthine + Ammonia (R01676, EC 3.5.4.3). Catalysed by guanine deaminase: guaD (Q9314_10155), guaD (Q9314_15985).
(4) Xanthine => Urate. Reaction R02103 (paoC, Q9314_24195, Q9314_24215, Q9314_20290, Q9314_24190, Q9314_24210, xdhA, xdhB, paoA, Q9314_24185, Q9314_24205), as in step 7 of module M00958.

[Further reactions]
* 5-Hydroxyisourate => 5-Hydroxy-2-oxo-4-ureido-2,5-dihydro-1H-imidazole-5-carboxylate. 5-Hydroxyisourate + H2O <=> 5-Hydroxy-2-oxo-4-ureido-2,5-dihydro-1H-imidazole-5-carboxylate (R06601, EC 3.5.2.17). Catalysed by 5-hydroxyisourate hydrolase: uraH (Q9314_10195), uraH (Q9314_15980).
* (S)-Allantoin <=> Allantoate. (S)-Allantoin + H2O <=> Allantoate (R02425, EC 3.5.2.5). Catalysed by allantoinase: Q9314_17095; allantoinase: puuE (Q9314_10200), puuE (Q9314_15965).
* D-Ribose 5-phosphate => 5-Phospho-alpha-D-ribose 1-diphosphate. ATP + D-Ribose 5-phosphate <=> AMP + 5-Phospho-alpha-D-ribose 1-diphosphate (R01049, EC 2.7.6.1). Catalysed by ribose-phosphate pyrophosphokinase: Q9314_16510.
* 1-(5'-Phosphoribosyl)-5-amino-4-imidazolecarboxamide <=> 5-Amino-4-imidazolecarboxyamide. 1-(5'-Phosphoribosyl)-5-amino-4-imidazolecarboxamide + Diphosphate <=> 5-Amino-4-imidazolecarboxyamide + 5-Phospho-alpha-D-ribose 1-diphosphate (R04378, EC 2.4.2.7). Catalysed by adenine phosphoribosyltransferase: Q9314_16430.
* AMP => Adenine. AMP + H2O <=> Adenine + D-Ribose 5-phosphate (R00182, EC 3.2.2.4). Catalysed by AMP nucleosidase: Q9314_05210.
* Adenine => Hypoxanthine. Adenine + H2O <=> Hypoxanthine + Ammonia (R01244, EC 3.5.4.2). Catalysed by adenine deaminase: ade (Q9314_16125).
* Hypoxanthine => IMP. IMP + Diphosphate <=> Hypoxanthine + 5-Phospho-alpha-D-ribose 1-diphosphate (R01132, EC 2.4.2.8). Catalysed by hypoxanthine phosphoribosyltransferase: hpt (Q9314_13175).
* Adenine <=> Deoxyadenosine. Deoxyadenosine + Orthophosphate <=> Adenine + 2-Deoxy-D-ribose 1-phosphate (R02557, EC 2.4.2.1). Catalysed by purine-nucleoside phosphorylase: Q9314_09965.
* dAMP <=> dADP. ATP + dAMP <=> ADP + dADP (R01547, EC 2.7.4.3). Catalysed by adenylate kinase: Q9314_02335.
* dAMP <=> Deoxyadenosine. dAMP + H2O <=> Deoxyadenosine + Orthophosphate (R02088, EC 3.1.3.5, 3.1.3.89). Catalysed by 5'/3'-nucleotidase: surE; 5'-nucleotidase: Q9314_04640; 5'-nucleotidase / UDP-sugar diphosphatase: Q9314_14750.
* Deoxyadenosine => Deoxyinosine. Deoxyadenosine + H2O <=> Deoxyinosine + Ammonia (R02556, EC 3.5.4.4). Catalysed by adenosine deaminase: Q9314_09985.
* Deoxyinosine <=> Hypoxanthine. Deoxyinosine + Orthophosphate <=> Hypoxanthine + 2-Deoxy-D-ribose 1-phosphate (R02748, EC 2.4.2.1). Catalysed by purine-nucleoside phosphorylase: Q9314_09965.
* AMP <=> Adenine. AMP + Diphosphate <=> Adenine + 5-Phospho-alpha-D-ribose 1-diphosphate (R00190, EC 2.4.2.7). Catalysed by adenine phosphoribosyltransferase: Q9314_16430.
* Adenosine <=> Adenine. Adenosine + Orthophosphate <=> Adenine + alpha-D-Ribose 1-phosphate (R01561, EC 2.4.2.1). Catalysed by purine-nucleoside phosphorylase: Q9314_09965; purine-nucleoside/S-methyl-5'-thioadenosine phosphorylase / adenosine deaminase: pgeF.
* Xanthine => Xanthosine 5'-phosphate. Xanthosine 5'-phosphate + Diphosphate <=> Xanthine + 5-Phospho-alpha-D-ribose 1-diphosphate (R02142, EC 2.4.2.22, 2.4.2.8). Catalysed by hypoxanthine phosphoribosyltransferase: hpt; xanthine phosphoribosyltransferase: gpt (Q9314_00860).
* Xanthosine 5'-phosphate => Xanthosine. Xanthosine 5'-phosphate + H2O <=> Xanthosine + Orthophosphate (R02719, EC 3.1.3.5). Catalysed by 5'/3'-nucleotidase: surE; 5'-nucleotidase / UDP-sugar diphosphatase: Q9314_14750.
* Xanthosine <=> Xanthine. Xanthosine + Orthophosphate <=> Xanthine + alpha-D-Ribose 1-phosphate (R02297, EC 2.4.2.1). Catalysed by purine-nucleoside phosphorylase: Q9314_09965.
* (S)-Allantoin <=> (R)(-)-Allantoin (R03925, EC 5.1.99.3). Catalysed by allantoin racemase: Q9314_13865, Q9314_26040.
* (S)-Ureidoglycine => (S)-Ureidoglycolate. (S)-Ureidoglycine + H2O <=> (S)-Ureidoglycolate + Ammonia (R05554, EC 3.5.3.26). Catalysed by (S)-ureidoglycine aminohydrolase: Q9314_13955.
* (S)-Ureidoglycolate <=> Urea + Glyoxylate. (S)-Ureidoglycolate <=> Glyoxylate + Urea (R00776, EC 4.3.2.3). Catalysed by ureidoglycolate lyase: Q9314_10205, Q9314_15975, Q9314_24670.
* Urea => HCO3- + Ammonia. Urea + 2 H2O <=> HCO3- + 2 Ammonia (R13420, EC 3.5.1.5). Catalysed by urease subunit alpha: ureC (Q9314_15525), ureC (Q9314_22945); urease subunit beta: Q9314_15510; urease subunit gamma: Q9314_15500; urease subunit gamma/beta: Q9314_22950.
* Carbamoyl phosphate => HCO3- + Ammonia. ATP + Ammonia + HCO3- <=> ADP + Carbamoyl phosphate + H2O (R00150, EC 2.7.2.2). Catalysed by carbamate kinase: arcC (Q9314_12200).
* ATP => AMP. ATP + H2O <=> AMP + Diphosphate (R00087, EC 3.6.1.9). Catalysed by nucleoside triphosphate diphosphatase: mazG (Q9314_00635).
* ATP => 3',5'-Cyclic AMP. ATP <=> 3',5'-Cyclic AMP + Diphosphate (R00089, EC 4.6.1.1). Catalysed by adenylate cyclase: Q9314_08735.
* 3',5'-Cyclic AMP => AMP. 3',5'-Cyclic AMP + H2O <=> AMP (R00191, EC 3.1.4.53). Catalysed by 3',5'-cyclic-AMP phosphodiesterase: Q9314_08755.
* Guanine => GMP. GMP + Diphosphate <=> Guanine + 5-Phospho-alpha-D-ribose 1-diphosphate (R01229, EC 2.4.2.22, 2.4.2.8). Catalysed by hypoxanthine phosphoribosyltransferase: hpt; xanthine phosphoribosyltransferase: gpt.
* dGTP => dGMP. dGTP + H2O <=> dGMP + Diphosphate (R01855, EC 3.6.1.-). Catalysed by XTP/dITP diphosphohydrolase: rdgB (Q9314_09370).
* dGMP <=> Deoxyguanosine. dGMP + H2O <=> Deoxyguanosine + Orthophosphate (R01968, EC 3.1.3.5, 3.1.3.89). Catalysed by 5'/3'-nucleotidase: surE; 5'-nucleotidase: Q9314_04640; 5'-nucleotidase / UDP-sugar diphosphatase: Q9314_14750.
* dGMP <=> dGDP. ATP + dGMP <=> ADP + dGDP (R02090, EC 2.7.4.8). Catalysed by guanylate kinase: gmk.
* N6-Succino-2-amino-2'-deoxyadenylate => dZMP. N6-Succino-2-amino-2'-deoxyadenylate <=> dZMP + Fumarate (R12851, EC 4.3.2.2). Catalysed by adenylosuccinate lyase: purB.
* dZMP => dZDP. dZMP + ATP <=> dZDP + ADP (R12852, EC 2.7.4.8). Catalysed by guanylate kinase: gmk.
* dZDP => dZTP. dZDP + ATP <=> dZTP + ADP (R12853, EC 2.7.4.6). Catalysed by nucleoside-diphosphate kinase: ndk.
* Deoxyguanosine <=> Guanine. Deoxyguanosine + Orthophosphate <=> Guanine + 2-Deoxy-D-ribose 1-phosphate (R01969, EC 2.4.2.1). Catalysed by purine-nucleoside phosphorylase: Q9314_09965.
* dGTP => Deoxyguanosine. dGTP + H2O <=> Deoxyguanosine + Triphosphate (R01856, EC 3.1.5.1). Catalysed by dGTPase: Q9314_02155, Q9314_08155.
* GTP => GMP. GTP + H2O <=> GMP + Diphosphate (R00426, EC 3.6.1.9). Catalysed by nucleoside triphosphate diphosphatase: mazG.
* GTP => Guanosine 3'-diphosphate 5'-triphosphate. ATP + GTP <=> AMP + Guanosine 3'-diphosphate 5'-triphosphate (R00429, EC 2.7.6.5). Catalysed by GTP diphosphokinase / guanosine-3',5'-bis(diphosphate) 3'-diphosphatase: Q9314_04785.
* Guanosine 3'-diphosphate 5'-triphosphate <=> Guanosine 3',5'-bis(diphosphate). Guanosine 3'-diphosphate 5'-triphosphate + H2O <=> Guanosine 3',5'-bis(diphosphate) + Orthophosphate (R03409, EC 3.6.1.11, 3.6.1.40). Catalysed by exopolyphosphatase / guanosine-5'-triphosphate,3'-diphosphate pyrophosphatase: ppx (Q9314_05895), Q9314_07120.
* Guanosine 3',5'-bis(diphosphate) <=> GDP. Guanosine 3',5'-bis(diphosphate) + H2O <=> GDP + Diphosphate (R00336, EC 3.1.7.2). Catalysed by GTP diphosphokinase / guanosine-3',5'-bis(diphosphate) 3'-diphosphatase: Q9314_04785.
* GTP => 3',5'-Cyclic GMP. GTP <=> 3',5'-Cyclic GMP + Diphosphate (R00434, EC 4.6.1.1). Catalysed by adenylate cyclase: Q9314_08735.
* IDP <=> ITP. ATP + IDP <=> ADP + ITP (R00722, EC 2.7.4.6). Catalysed by nucleoside-diphosphate kinase: ndk.
* ITP => IMP. ITP + H2O <=> IMP + Diphosphate (R00720, EC 3.6.1.66). Catalysed by XTP/dITP diphosphohydrolase: rdgB; nucleoside triphosphate diphosphatase: mazG.
* alpha-D-Ribose 1-phosphate <=> D-Ribose 5-phosphate (R01057, EC 5.4.2.2, 5.4.2.7). Catalysed by phosphoglucomutase: Q9314_14575; phosphopentomutase: Q9314_09990.
* XTP => Xanthosine 5'-phosphate. XTP + H2O <=> Xanthosine 5'-phosphate + Diphosphate (R02720, EC 3.6.1.66). Catalysed by XTP/dITP diphosphohydrolase: rdgB.
* dIDP <=> dITP. ATP + dIDP <=> ADP + dITP (R03530, EC 2.7.4.6). Catalysed by nucleoside-diphosphate kinase: ndk.
* dITP => 2'-Deoxyinosine 5'-phosphate. dITP + H2O <=> 2'-Deoxyinosine 5'-phosphate + Diphosphate (R03531, EC 3.6.1.66). Catalysed by XTP/dITP diphosphohydrolase: rdgB.
* 2',3'-Cyclic AMP => 3'-AMP. 2',3'-Cyclic AMP + H2O <=> 3'-AMP (R03537, EC 3.1.4.16). Catalysed by 2',3'-cyclic-nucleotide 2'-phosphodiesterase: Q9314_14975.
* 3'-AMP => Adenosine. 3'-AMP + H2O <=> Adenosine + Orthophosphate (R01562, EC 3.1.3.6). Catalysed by 5'/3'-nucleotidase: surE.
* 2',3'-Cyclic GMP => Guanosine 3'-phosphate. 2',3'-Cyclic GMP + H2O <=> Guanosine 3'-phosphate (R05135, EC 3.1.4.16). Catalysed by 2',3'-cyclic-nucleotide 2'-phosphodiesterase: Q9314_14975.
* Guanosine 3'-phosphate => Guanosine. Guanosine 3'-phosphate + H2O <=> Guanosine + Orthophosphate (R02148, EC 3.1.3.6). Catalysed by 5'/3'-nucleotidase: surE.
* Sulfate => Adenylyl sulfate. ATP + Sulfate <=> Diphosphate + Adenylyl sulfate (R00529, EC 2.7.7.4). Catalysed by sulfate adenylyltransferase subunit 1: cysN (Q9314_06090); sulfate adenylyltransferase subunit 2: cysD (Q9314_06085).

[Compounds on the reference map, across all species]
ATP; ADP; CO2; Ammonia; AMP; GDP; Glycine; DNA; GTP; RNA; Glyoxylate; 3'-Phosphoadenylyl sulfate; Adenosine 3',5'-bisphosphate; Sulfate; L-Glutamine; ITP; Urea; IDP; D-Ribose 5-phosphate; 5-Phospho-alpha-D-ribose 1-diphosphate; IMP; dATP; GMP; Adenine; Carbamoyl phosphate; dADP; Oxalate; Adenosine; Adenylyl sulfate; Guanine; Hypoxanthine; dGTP; HCO3-; Inosine; ADP-ribose; Deoxyguanosine; dAMP; dGDP; dGMP; Urate; Xanthine; Guanosine; Allantoate; Deoxyadenosine; 3',5'-Cyclic AMP; (S)-Ureidoglycolate; alpha-D-Ribose 1-phosphate; Xanthosine 5'-phosphate; XTP; Oxalureate; 3',5'-Cyclic GMP; Guanosine 3',5'-bis(diphosphate); P1,P4-Bis(5'-adenosyl)tetraphosphate; P1,P4-Bis(5'-guanosyl) tetraphosphate; dIDP; dITP; 3'-AMP; Oxamate; Xanthosine; (S)-Ureidoglycine; (R)(-)-Allantoin; (S)-Allantoin; 2',3'-Cyclic AMP; N-Formiminoglycine; 5-Phosphoribosylamine; Aminoimidazole ribotide; Adenosine tetraphosphate; Inosine 5'-tetraphosphate; N6-(1,2-Dicarboxyethyl)-AMP; 5'-Phosphoribosylglycinamide; 5-Amino-4-imidazolecarboxyamide; 5'-Phosphoribosyl-N-formylglycinamide; P1,P4-Bis(5'-xanthosyl) tetraphosphate; Guanosine 3'-diphosphate 5'-triphosphate; 2-(Formamido)-N1-(5'-phosphoribosyl)acetamidine; 1-(5'-Phosphoribosyl)-5-amino-4-imidazolecarboxamide; 1-(5'-Phosphoribosyl)-5-formamido-4-imidazolecarboxamide; 1-(5-Phospho-D-ribosyl)-5-amino-4-imidazolecarboxylate; 1-(5'-Phosphoribosyl)-5-amino-4-(N-succinocarboxamide)-imidazole; 5-Aminoimidazole; Deoxyinosine; Urate-3-ribonucleoside; 5-Ureido-4-imidazole carboxylate; 5-Amino-4-imidazole carboxylate; Acetyl adenylate; Guanosine 3'-phosphate; 2',3'-Cyclic GMP; Imidazolone; 2'-Deoxyinosine 5'-phosphate; P1,P3-Bis(5'-adenosyl) triphosphate; 5'-Benzoylphosphoadenosine; 5'-Butyrylphosphoinosine; 5-Hydroxyisourate; 5-Hydroxy-2-oxo-4-ureido-2,5-dihydro-1H-imidazole-5-carboxylate; 5-Carboxyamino-1-(5-phospho-D-ribosyl)imidazole; N6-Succino-2-amino-2'-deoxyadenylate; dZMP; dZDP; dZTP; 8-Hydroxyadenine; 2,8-Dihydroxyadenine

[Modules complete in this genome]
* De novo purine biosynthesis, PRPP + glutamine => IMP (M00048)
* Adenine ribonucleotide biosynthesis, IMP => ADP,ATP (M00049)
* Guanine ribonucleotide biosynthesis, IMP => GDP,GTP (M00050)
* Deoxyribonucleotide biosynthesis, ADP/GDP/CDP/UDP => dATP/dGTP/dCTP/dUTP (M00053)
* PRPP biosynthesis, ribose-5P => PRPP (M00005)
* Guanine ribonucleotide degradation, GMP => Urate (M00959)
* Adenine ribonucleotide degradation, AMP => Urate (M00958)

[Related pathways]
* Pentose phosphate pathway; Arginine biosynthesis; Alanine, aspartate and glutamate metabolism; Glycine, serine and threonine metabolism; Histidine metabolism; Glyoxylate and dicarboxylate metabolism; Thiamine metabolism; Riboflavin metabolism; Folate biosynthesis
